Methionine Metabolism in Frankia casuarinae CcI3
Subsystem of EMBL GEMs Frankia casuarinae CcI3, a genome-scale metabolic model of Frankia casuarinae CcI3. It holds 19 reactions and 18 genes.
The model file names no subsystems; reactions are grouped by the subsystem or pathway that their identifiers have in BiGG, VMH, KEGG or MetaCyc, so a group may be only a fragment of its pathway.

- Acetyl-CoA + L-Homoserine ⇌ CoA + O Acetyl L homoserine in the cytosol. Homoserine O trans acetylase (EC 2.3.1.31), encoded by WP_011437218.1.
- Hydrogen sulfide + O Acetyl L homoserine → Acetate + H+ + L-Homocysteine in the cytosol. O acetylhomoserine  thiol  lyase (EC 2.5.1.49), no gene assigned.
- S-Adenosyl-L-homocysteine + H2O ⇌ Adenosine + L-Homocysteine in the cytosol. Adenosylhomocysteinase (EC 3.3.1.1), encoded by WP_011438459.1 or WP_011438808.1.
- L-Homocysteine + L-Serine → L-Cystathionine + H2O in the cytosol. Cystathionine beta synthase (EC 4.2.1.22), encoded by WP_023840844.1.
- L-Cystathionine + H2O → L-Homocysteine + Ammonium + Pyruvate in the cytosol. Cystathionine b-lyase (EC 4.4.1.8), encoded by WP_011437217.1.
- S-Adenosyl-L-methionine + L-Homocysteine → S-Adenosyl-L-homocysteine + H+ + L-Methionine in the cytosol. Homocysteine S-methyltransferase (EC 2.1.1.10), encoded by WP_011434949.1.
- S-Adenosyl-L-homocysteine + H2O → Adenine + S-Ribosyl-L-homocysteine in the cytosol. S-adenosylhomocysteine nucleosidase (EC 3.2.2.9), encoded by WP_011435547.1.
- S-Adenosyl-L-methionine + Cytosine ⇌ S-Adenosyl-L-homocysteine + H+ + 5-Methylcytosine in the cytosol. Cytosine 5 methyltransferase (EC 2.1.1.37), no gene assigned.
- ATP + H2O + L-Methionine → S-Adenosyl-L-methionine + Phosphate + Diphosphate in the cytosol. Methionine adenosyltransferase (EC 2.5.1.6), encoded by WP_011437577.1.
- H2O + L-Methionine → 2-Oxobutanoate + Ammonium + Methanethiol in the cytosol. Methionine g lyase (EC 4.4.1.11), encoded by WP_011436429.1.
- Hydrogen peroxide + L-Methionine → H2O + L-Methionine Sulfoxide in the cytosol. Methionine oxidation (spontaneous), spontaneous (no gene).
- L-Methionine Sulfoxide + Reduced thioredoxin → H2O + L-Methionine + Oxidized thioredoxin in the cytosol. L-methionine-S-oxide reductase (EC 1.8.4.14), encoded by (WP_011438059.1 and WP_011438269.1) or (WP_011438269.1 and WP_011438891.1) or (WP_011438269.1 and WP_035729470.1).
- Hydrogen peroxide + L-Methionine → H2O + L-methionine-R-sulfoxide in the cytosol. Methionine oxidation 2 (spontaneous), spontaneous (no gene).
- L-methionine-R-sulfoxide + Reduced thioredoxin → H2O + L-Methionine + Oxidized thioredoxin in the cytosol. L-methionine-R-sulfoxide reductase (EC 1.8.4.14), encoded by WP_011436682.1 or (WP_011436682.1 and WP_011438059.1) or (WP_011436682.1 and WP_011438891.1) or (WP_011436682.1 and WP_035729470.1).
- 5-Methyltetrahydrofolate + L-Homocysteine → H+ + L-Methionine + 5,6,7,8-Tetrahydrofolate in the cytosol. Methionine synthase (EC 2.1.1.13), encoded by WP_011434587.1 or WP_011437035.1.
- 5-Methyltetrahydrofolate + L-Homocysteine → L-Methionine + 5,6,7,8-Tetrahydrofolate in the cytosol. METS (EC 2.1.1.13), encoded by WP_011434587.1.
- L-Homoserine + Succinyl-CoA → CoA + O-Succinyl-L-homoserine in the cytosol. Homoserine O-succinyltransferase (EC 2.3.1.46), encoded by WP_011436432.1.
- L-Cysteine + O-Succinyl-L-homoserine → L-Cystathionine + H+ + Succinate in the cytosol. O-succinylhomoserine lyase (L-cysteine) (EC 2.5.1.48), encoded by WP_011434839.1 and WP_011436429.1.
- H2O + O-Succinyl-L-homoserine → 2-Oxobutanoate + H+ + Ammonium + Succinate in the cytosol. O succinylhomoserine lyase  elimination   reversible (EC 4.2.99.9), encoded by WP_011434839.1 and WP_011436429.1.

Genes: WP_011438459.1, WP_011438808.1, WP_011435547.1, WP_011437217.1, WP_023840844.1, WP_011434949.1, WP_011437218.1, WP_011436432.1, WP_011437577.1, WP_011436429.1, WP_011434587.1, WP_011437035.1, WP_011438059.1, WP_011438269.1, WP_011438891.1, WP_035729470.1, WP_011436682.1, WP_011434839.1